A KEGG organism pathway
Organism: Caldimonas aquatica (Prokaryotes > Bacteria > Betaproteobacteria > Caldimonas)
Genes are placed on KEGG's reference pathway by orthology. The organism may not use every step.

[Reactions]
Toluene => o-Cresol. Toluene + Oxygen + NADH + H+ <=> o-Cresol + NAD+ + H2O (R03560, EC 1.14.13.243). Catalysed by phenol/toluene 2-monooxygenase (NADH) P3/A3: OMP39_09070; phenol/toluene 2-monooxygenase (NADH) P1/A1: OMP39_09060; phenol/toluene 2-monooxygenase (NADH) P2/A2: OMP39_09065; phenol/toluene 2-monooxygenase (NADH) P4/A4: OMP39_09075; phenol/toluene 2-monooxygenase (NADH) P5/A5: OMP39_09080; phenol/toluene 2-monooxygenase (NADH) P0/A0: OMP39_09055.
o-Cresol => 2,3-Dihydroxytoluene. o-Cresol + Oxygen + NADH + H+ <=> 2,3-Dihydroxytoluene + NAD+ + H2O (R03608, EC 1.14.13.243). Catalysed by phenol/toluene 2-monooxygenase (NADH) P3/A3: OMP39_09070; phenol/toluene 2-monooxygenase (NADH) P1/A1: OMP39_09060; phenol/toluene 2-monooxygenase (NADH) P2/A2: OMP39_09065; phenol/toluene 2-monooxygenase (NADH) P4/A4: OMP39_09075; phenol/toluene 2-monooxygenase (NADH) P5/A5: OMP39_09080; phenol/toluene 2-monooxygenase (NADH) P0/A0: OMP39_09055.
3-Chloro-2-methyldienelactone => 3-Chloro-2-methylmaleylacetate. 3-Chloro-2-methyldienelactone + H2O <=> 3-Chloro-2-methylmaleylacetate (R09220, EC 3.1.1.45). Catalysed by carboxymethylenebutenolidase: OMP39_04480.
2-Chloro-5-methyl-cis-dienelactone => 2-Chloro-5-methylmaleylacetate. 2-Chloro-5-methyl-cis-dienelactone + H2O <=> 2-Chloro-5-methylmaleylacetate (R09222, EC 3.1.1.45). Catalysed by carboxymethylenebutenolidase: OMP39_04480.

The pathway described above: Toluene degradation - Caldimonas aquatica
KEGG pathway saqa00623
Class: Metabolism > Xenobiotics biodegradation and metabolism
